Organism: Oidiodendron maius Zn. Proteins placed by automatic annotation (unreviewed entries).

Member: molybdopterin-synthase adenylyltransferase (EC 2.7.7.80); molybdopterin synthase sulfurtransferase (EC 2.8.1.11). Genes: uba4 (OIDMADRAFT_193905, A0A0C3HNJ5)
  [molybdopterin-synthase sulfur-carrier protein]-C-terminal Gly-Gly + ATP + H(+) = [molybdopterin-synthase sulfur-carrier protein]-C-terminal Gly-Gly-AMP + diphosphate [RHEA:43616]
  [molybdopterin-synthase sulfur-carrier protein]-C-terminal Gly-Gly-AMP + S-sulfanyl-L-cysteinyl-[cysteine desulfurase] + AH2 = [molybdopterin-synthase sulfur-carrier protein]-C-terminal-Gly-aminoethanethioate + L-cysteinyl-[cysteine desulfurase] + A + AMP + 2 H(+) [RHEA:48612]
Member: tRNA carboxymethyluridine synthase (EC 2.3.1.311). Genes: OIDMADRAFT_100774 (A0A0C3HS87)
  uridine(34) in tRNA + acetyl-CoA + S-adenosyl-L-methionine + H2O = 5-(carboxymethyl)uridine(34) in tRNA + 5'-deoxyadenosine + L-methionine + CoA + 2 H(+) [RHEA:61020]
Other members. Genes: NCS2 (OIDMADRAFT_114575, A0A0C3DSB7), URM1 (OIDMADRAFT_20881, A0A0C3GIE2), NCS6 (OIDMADRAFT_183099, A0A0C3GJH2), OIDMADRAFT_132839 (A0A0C3GXK9), OIDMADRAFT_133266 (A0A0C3H089), OIDMADRAFT_164484 (A0A0C3HAI0), OIDMADRAFT_174658 (A0A0C3HHQ4), OIDMADRAFT_101316 (A0A0C3HWR3)

Pathway: 5-methoxycarbonylmethyl-2-thiouridine-tRNA biosynthesis (trna modification) in Oidiodendron maius Zn.
